Organism: Tessaracoccus defluvii. Proteins placed by automatic annotation (unreviewed entries).

Member: enoyl-[acyl-carrier-protein] reductase (NADH) (EC 1.3.1.9). Genes: fabI (H9L22_03480, A0A7H0H7I7)
  a 2,3-saturated acyl-[ACP] + NAD(+) = a (2E)-enoyl-[ACP] + NADH + H(+) [RHEA:10240]

Pathway: mycolic acid biosynthesis (lipid metabolism) in Tessaracoccus defluvii.
